Organism: Glycine max
Source: MapMan bin assignment (MapMan store resource 533)

Component CHLD (2):
LOC100775919, LOC100816614

Component CHLH (3):
- CHLH (magnesium chelatase subunit)
- LOC100806079 (magnesium-chelatase subunit ChlH, chloroplastic)
- LOC100787735 (magnesium-chelatase subunit ChlH, chloroplastic)

Component CHLI (4):
- CHLI (Mg-protoporphyrin IX chelatase subunit ChlI)
- LOC100781940 (magnesium-chelatase subunit ChlI, chloroplastic)
- LOC100801560 (magnesium-chelatase subunit ChlI, chloroplastic)
- LOC100815274 (magnesium-chelatase subunit ChlI, chloroplastic)

Accessory component GUN4 (2):
LOC100782053, LOC100784051

MapMan bin: Coenzyme metabolism > chlorophyll metabolism > chlorophyll biosynthesis > magnesium-chelatase complex
Identifier: 7.13.1.1
Parent bin: Coenzyme metabolism > chlorophyll metabolism > chlorophyll biosynthesis
Child terms with annotated genes: Coenzyme metabolism > chlorophyll metabolism > chlorophyll biosynthesis > magnesium-chelatase complex > component CHLD (2); Coenzyme metabolism > chlorophyll metabolism > chlorophyll biosynthesis > magnesium-chelatase complex > component CHLH (3); Coenzyme metabolism > chlorophyll metabolism > chlorophyll biosynthesis > magnesium-chelatase complex > component CHLI (4); Coenzyme metabolism > chlorophyll metabolism > chlorophyll biosynthesis > magnesium-chelatase complex > accessory component GUN4 (2)
